Glutathione metabolism in Kribbella amoyensis

Class: Sulfur metabolism. Proteins placed by automatic annotation (unreviewed entries).

Member: glutathione gamma-glutamate hydrolase (EC 3.4.19.13); gamma-glutamyltransferase (EC 2.3.2.2). Genes: FB561_7505 (A0A561B0X3)
  an S-substituted glutathione + H2O = an S-substituted L-cysteinylglycine + L-glutamate [RHEA:59468]
  an N-terminal (5-L-glutamyl)-[peptide] + an alpha-amino acid = 5-L-glutamyl amino acid + an N-terminal L-alpha-aminoacyl-[peptide] [RHEA:23904]
  glutathione + H2O = L-cysteinylglycine + L-glutamate [RHEA:28807]
